tRNA modification in Frederiksenia canicola HPA 21

Genome GCF_011455495.1 (Gammaproteobacteria); 40 of 67 orthologous groups present.

- DusA, tRNA-dihydrouridine synthase (COG0042; EC 1.3.1.91): A4G17_RS06125 (WP_123956449.1, 316 aa), A4G17_RS09540 (WP_123955820.1, 320 aa), A4G17_RS09825 (WP_123955766.1, 322 aa)
  (1) 5,6-dihydrouridine(20) in tRNA + NADP(+) = uridine(20) in tRNA + NADPH + H(+). (2) 5,6-dihydrouridine(20) in tRNA + NAD(+) = uridine(20) in tRNA + NADH + H(+)
- MiaA, tRNA A37 N6-isopentenylltransferase MiaA (COG0324; EC 2.5.1.75): A4G17_RS02800 (WP_123957347.1, 313 aa)
  adenosine(37) in tRNA + dimethylallyl diphosphate = N(6)-dimethylallyladenosine(37) in tRNA + diphosphate
- MiaB, tRNA A37 methylthiotransferase MiaB (COG0621; EC 2.8.4.3): A4G17_RS00675 (WP_123956752.1, 476 aa), A4G17_RS02475 (WP_123957396.1, 443 aa)
  N(6)-dimethylallyladenosine(37) in tRNA + (sulfur carrier)-SH + AH2 + 2 S-adenosyl-L-methionine = 2-methylsulfanyl-N(6)-dimethylallyladenosine(37) in tRNA + (sulfur carrier)-H + 5'-deoxyadenosine + L-methionine + A + S-adenosyl-L-homocysteine + 2 H(+)
- TsaB, tRNA A37 threonylcarbamoyladenosine modification protein TsaB (COG1214): A4G17_RS07760 (WP_123956141.1, 230 aa)
- TsaC, tRNA A37 threonylcarbamoyladenosine synthetase subunit TsaC/SUA5/YrdC (COG0009; EC 2.7.7.87): A4G17_RS05070 (WP_123957156.1, 184 aa), A4G17_RS09690 (WP_123955792.1, 205 aa)
  L-threonine + hydrogencarbonate + ATP = L-threonylcarbamoyladenylate + diphosphate + H2O
- TsaD, tRNA A37 threonylcarbamoyltransferase TsaD (COG0533; EC 2.3.1.234): A4G17_RS05305 (WP_123957114.1, 343 aa)
  L-threonylcarbamoyladenylate + adenosine(37) in tRNA = N(6)-L-threonylcarbamoyladenosine(37) in tRNA + AMP + H(+)
- TsaE, tRNA A37 threonylcarbamoyladenosine biosynthesis protein TsaE (COG0802): A4G17_RS09875 (WP_123955758.1, 157 aa)
- TcdA, tRNA A37 threonylcarbamoyladenosine dehydratase (COG1179): A4G17_RS10090 (WP_123955716.1, 257 aa)
- Bud32, tRNA A37 threonylcarbamoyltransferase component Bud32 (COG3642): A4G17_RS06655 (WP_123956350.1, 234 aa)
- TrmB, tRNA G46 N7-methylase TrmB (COG0220; EC 2.1.1.33): A4G17_RS03880 (WP_123957421.1, 248 aa)
  guanosine(46) in tRNA + S-adenosyl-L-methionine = N(7)-methylguanosine(46) in tRNA + S-adenosyl-L-homocysteine
- TrmD, tRNA G37 N-methylase TrmD (COG0336; EC 2.1.1.228): A4G17_RS02830 (WP_123957341.1, 249 aa)
  guanosine(37) in tRNA + S-adenosyl-L-methionine = N(1)-methylguanosine(37) in tRNA + S-adenosyl-L-homocysteine + H(+)
- MnmA, tRNA U34 2-thiouridine synthase MnmA/TrmU, contains the PP-loop ATPase domain (COG0482; EC 2.8.1.13): A4G17_RS10125 (WP_123955709.1, 384 aa)
  S-sulfanyl-L-cysteinyl-[protein] + uridine(34) in tRNA + AH2 + ATP = 2-thiouridine(34) in tRNA + L-cysteinyl-[protein] + A + AMP + diphosphate + H(+)
- MnmC, tRNA U34 5-methylaminomethyl-2-thiouridine-forming methyltransferase MnmC (COG4121; EC 2.1.1.61): A4G17_RS07965 (WP_123956102.1, 667 aa)
  5-aminomethyl-2-thiouridine(34) in tRNA + S-adenosyl-L-methionine = 5-methylaminomethyl-2-thiouridine(34) in tRNA + S-adenosyl-L-homocysteine + H(+)
- MnmE, tRNA U34 5-carboxymethylaminomethyl modifying GTPase MnmE/TrmE (COG0486): A4G17_RS03985 (WP_123957441.1, 452 aa)
- MnmG, tRNA U34 5-carboxymethylaminomethyl modifying enzyme MnmG/GidA (COG0445): A4G17_RS02290 (WP_123957049.1, 630 aa)
- PcnB, tRNA nucleotidyltransferase/poly(A) polymerase (COG0617; EC 2.7.7.72): A4G17_RS05810 (WP_123956533.1, 415 aa), A4G17_RS06305 (WP_236941041.1, 492 aa)
  a tRNA precursor + 2 CTP + ATP = a tRNA with a 3' CCA end + 3 diphosphate
- QueA, S-adenosylmethionine:tRNA-ribosyltransferase-isomerase (queuine synthetase) (COG0809; EC 2.4.99.17): A4G17_RS08045 (WP_123956086.1, 361 aa)
  7-aminomethyl-7-carbaguanosine(34) in tRNA + S-adenosyl-L-methionine = epoxyqueuosine(34) in tRNA + adenine + L-methionine + 2 H(+)
- QueC, 7-cyano-7-deazaguanine synthase (queuosine biosynthesis) (COG0603; EC 6.3.4.20): A4G17_RS05440 (WP_123957090.1, 219 aa)
  7-carboxy-7-carbaguanine + NH4(+) + 2 ATP = 7-cyano-7-carbaguanine + 2 AMP + 2 diphosphate + 2 H(+)
- QueD, 6-pyruvoyl-tetrahydropterin synthase (COG0720; EC 4.1.2.50): A4G17_RS05435 (WP_123957091.1, 140 aa)
  7,8-dihydroneopterin 3'-triphosphate + H2O = 6-carboxy-5,6,7,8-tetrahydropterin + triphosphate + acetaldehyde + 2 H(+)
- QueE, 7-carboxy-7-deazaguanine synthase NrdG/QueE (COG0602; EC:4.3.99.3): A4G17_RS05430 (WP_123957271.1, 213 aa)
  6-carboxy-5,6,7,8-tetrahydropterin + H(+) = 7-carboxy-7-carbaguanine + NH4(+)
- QueFC, NADPH-dependent 7-cyano-7-deazaguanine reductase QueF, C-terminal domain (COG0780; EC 1.7.1.13): A4G17_RS07130 (WP_123956261.1, 279 aa)
  7-aminomethyl-7-carbaguanine + 2 NADP(+) = 7-cyano-7-carbaguanine + 2 NADPH + 3 H(+)
- SpoU, tRNA G18 (ribose-2'-O)-methylase SpoU (COG0566; EC 2.1.1.34): A4G17_RS04095 (WP_123957463.1, 246 aa), A4G17_RS06160 (WP_123956442.1, 344 aa)
  guanosine(18) in tRNA + S-adenosyl-L-methionine = 2'-O-methylguanosine(18) in tRNA + S-adenosyl-L-homocysteine + H(+)
- TadA, tRNA(Arg) A34 adenosine deaminase TadA (COG0590; EC 3.5.4.33): A4G17_RS07005 (WP_123956284.1, 179 aa)
  adenosine(34) in tRNA + H2O + H(+) = inosine(34) in tRNA + NH4(+)
- RluF, tRNA(Tyr)-35 pseudouridylate synthase RluF (COG1187): A4G17_RS05190 (WP_123957137.1, 217 aa), A4G17_RS09515 (WP_123955825.1, 231 aa), A4G17_RS09685 (WP_123955793.1, 340 aa)
- Tgt, Queuine/archaeosine tRNA-ribosyltransferase (COG0343; EC 2.4.2.29): A4G17_RS07895 (WP_123956114.1, 384 aa)
  7-aminomethyl-7-carbaguanine + guanosine(34) in tRNA = 7-aminomethyl-7-carbaguanosine(34) in tRNA + guanine
- TilS, tRNA(Ile)-lysidine synthase TilS/MesJ or tRNA-C32 2-thiocytidine synthase TtcA (COG0037; EC 6.3.4.19;EC 2.8.1.-): A4G17_RS03255 (WP_123957586.1, 425 aa), A4G17_RS08475 (WP_123956018.1, 316 aa)
  cytidine(34) in tRNA(Ile2) + L-lysine + ATP = lysidine(34) in tRNA(Ile2) + AMP + diphosphate + H(+)
- TmcA, tRNA(Met) C34 N-acetyltransferase TmcA (COG1444; EC 2.3.1.193): A4G17_RS07165 (WP_123956255.1, 628 aa)
  cytidine(34) in elongator tRNA(Met) + acetyl-CoA + ATP + H2O = N(4)-acetylcytidine(34) in elongator tRNA(Met) + ADP + phosphate + CoA + H(+)
- Trm4, tRNA-C34 or C48 C5-methylase Trm4/Trm9 (COG0144; EC:2.1.1.229;EC 2.1.1.-): A4G17_RS01280 (WP_123956871.1, 436 aa)
  5-(carboxymethyl)uridine(34) in tRNA + S-adenosyl-L-methionine = 5-(2-methoxy-2-oxoethyl)uridine(34) in tRNA + S-adenosyl-L-homocysteine
- Trm7, tRNA-C32/G34 (ribose-2'-O)-methylase Trm7 (COG0293; EC 2.1.1.205): A4G17_RS07805 (WP_123956132.1, 209 aa)
  cytidine(32)/guanosine(34) in tRNA + 2 S-adenosyl-L-methionine = 2'-O-methylcytidine(32)/2'-O-methylguanosine(34) in tRNA + 2 S-adenosyl-L-homocysteine + 2 H(+)
- TrmA, tRNA/tmRNA/rRNA uracil-C5-methylase, TrmA/RlmC/RlmD family (COG2265; EC 2.1.1.35;EC 2.1.1.189;EC 2.1.1.190): A4G17_RS03430 (WP_123957554.1, 363 aa), A4G17_RS06015 (WP_123956469.1, 393 aa), A4G17_RS10025 (WP_123955729.1, 439 aa)
  uridine(54) in tRNA + S-adenosyl-L-methionine = 5-methyluridine(54) in tRNA + S-adenosyl-L-homocysteine + H(+); uridine(747) in 23S rRNA + S-adenosyl-L-methionine = 5-methyluridine(747) in 23S rRNA + S-adenosyl-L-homocysteine + H(+); uridine(1939) in 23S rRNA + S-adenosyl-L-methionine = 5-methyluridine(1939) in 23S rRNA + S-adenosyl-L-homocysteine + H(+)
- TrmJ, tRNA-C32,U32 (ribose-2'-O)-methylase TrmJ or a related methyltransferase (COG0565; EC 2.1.1.200): A4G17_RS06920 (WP_123956300.1, 245 aa)
  (1) cytidine(32) in tRNA + S-adenosyl-L-methionine = 2'-O-methylcytidine(32) in tRNA + S-adenosyl-L-homocysteine + H(+). (2) uridine(32) in tRNA + S-adenosyl-L-methionine = 2'-O-methyluridine(32) in tRNA + S-adenosyl-L-homocysteine + H(+)
- CmoM, tRNA-U34 5-carboxymethoxyuridine methylase CmoM (COG2227; EC:2.1.1.-): A4G17_RS08845 (WP_123955952.1, 237 aa)
- TapT, tRNA-U47 aminocarboxypropyltransferase TapT (COG1187; EC:2.5.1.25): A4G17_RS05190 (WP_123957137.1, 217 aa), A4G17_RS09515 (WP_123955825.1, 231 aa), A4G17_RS09685 (WP_123955793.1, 340 aa)
  a uridine in tRNA + S-adenosyl-L-methionine = a 3-[(3S)-3-amino-3-carboxypropyl]uridine in tRNA + S-methyl-5'-thioadenosine + H(+)
- TrmL, tRNA(Leu) C34 or U34 (ribose-2'-O)-methylase TrmL, contains SPOUT domain (COG0219; EC 2.1.1.207): A4G17_RS09570 (WP_123955814.1, 159 aa)
  (1) cytidine(34) in tRNA + S-adenosyl-L-methionine = 2'-O-methylcytidine(34) in tRNA + S-adenosyl-L-homocysteine + H(+). (2) 5-carboxymethylaminomethyluridine(34) in tRNA(Leu) + S-adenosyl-L-methionine = 5-carboxymethylaminomethyl-2'-O-methyluridine(34) in tRNA(Leu) + S-adenosyl-L-homocysteine + H(+)
- TrmN6, tRNA1(Val) A37 N6-methylase TrmN6 (COG4123; EC 2.1.1.223): A4G17_RS03845 (WP_123957414.1, 234 aa)
  adenosine(37) in tRNA1(Val) + S-adenosyl-L-methionine = N(6)-methyladenosine(37) in tRNA1(Val) + S-adenosyl-L-homocysteine + H(+)
- TrmO, tRNA (Thr-GGU) A37 N6-methylase (COG1720; EC 2.1.1.-): A4G17_RS00945 (WP_123956803.1, 247 aa)
- Trm14, tRNA-G6 N2-methylase Trm14 (COG0116; EC 2.1.1.256): A4G17_RS09575 (WP_123955813.1, 712 aa)
  guanosine(6) in tRNA + S-adenosyl-L-methionine = N(2)-methylguanosine(6) in tRNA + S-adenosyl-L-homocysteine + H(+)
- TruA, tRNA-U38,U39,U40 pseudouridine synthase TruA (COG0101; EC 5.4.99.12): A4G17_RS06665 (WP_123956348.1, 261 aa)
  uridine(38/39/40) in tRNA = pseudouridine(38/39/40) in tRNA
- TruB, tRNA-U55 pseudouridine synthase TruB (COG0130; EC 5.4.99.25): A4G17_RS08425 (WP_123956027.1, 309 aa)
  uridine(55) in tRNA = pseudouridine(55) in tRNA
- TruD, tRNA(Glu) U13 pseudouridine synthase TruD (COG0585; EC 5.4.99.27): A4G17_RS02740 (WP_123957355.1, 336 aa)
  uridine(13) in tRNA = pseudouridine(13) in tRNA
Not found in this genome: MiaE (COG4445), Pcc1 (COG2892), Trm11 (COG1041), QueG (COG1600), CCA1 (COG1746), Cgi121 (COG1617), Gcd14 (COG2519), Pus10 (COG1258), SEN2 (COG1676), SelU (COG2603), Tan1 (COG1818), Thg1 (COG4021), TiaS (COG1571), TmcAL (COG1323), Trl1 (COG5324), Trm5 (COG2520), TrmFO (COG1206), Dcm (COG0270), CmoB (COG0500), TrmK (COG2384), TrmR (COG4122), TrmY (COG1901), Trm1 (COG1867), Trm10 (COG2419), Tyw1 (COG0731), Tyw3 (COG1590),  (COG2117)
